Phytoene biosynthesis in Micromonospora lupini str. Lupac 08

Class: Carotenoid biosynthesis. Proteins placed by automatic annotation (unreviewed entries).

Other members. Genes: crtB (MILUP08_40207, I0LES7)
